Gut microbiome atlas model msp_1838: Chloroalkane and chloroalkene degradation
Organism: unclassified Fusobacterium (metagenomic species pangenome msp_1838)
6 reactions.
The model file names no subsystems; reactions are grouped by the subsystem or pathway that their identifiers have in BiGG, VMH, KEGG or MetaCyc, so a group may be only a fragment of its pathway.

1. Formaldehyde:NAD+ oxidoreductase (rxn00429), EC 1.2.1.46
   H2O + NAD + Formaldehyde => NADH + Formate + 2 H+  (cytosol)

2. Chloroacetaldehyde:NAD+ oxidoreductase (rxn03598), EC 1.2.1.3
   H2O + NAD + 2-Chloroethanal => NADH + 2 H+ + Chloroacetic acid  (cytosol)

3. trans-3-Chloro-2-propene-1-ol:NAD+ oxidoreductase (rxn14054), EC 1.1.1.1
   NAD + trans-3-Chloro-2-propene-1-ol <=> NADH + H+ + 3-Chloroallyl aldehyde  (cytosol)

4. rxn03552, EC 1.2.1.3
   H2O + 3-Chloroallyl aldehyde => 3 H+ + trans-3-Chloroacrylic acid  (cytosol)

5. cis-3-Chloro-2-propene-1-ol:NAD+ oxidoreductase (rxn14089), EC 1.1.1.1
   NAD + cis-3-Chloro-2-propene-1-ol <=> NADH + H+ + cis-3-Chloroallyl aldehyde  (cytosol)

6. rxn06890, EC 1.2.1.3
   H2O + cis-3-Chloroallyl aldehyde => 3 H+ + cis-3-Chloroacrylic acid  (cytosol)